AMP biosynthesis via salvage pathway in Nyctiprogne leucopyga

Class: Purine metabolism. Proteins placed by automatic annotation (unreviewed entries).

Sub-pathway: AMP from adenine
Step 1 of 1: adenine phosphoribosyltransferase (EC 2.4.2.7). Genes: Aprt (NYCLEU_R06378, A0A7L4CIJ1)
  AMP + diphosphate = 5-phospho-alpha-D-ribose 1-diphosphate + adenine [RHEA:16609]
